# RNA processing > RNA surveillance > mRNA deadenylation-dependent decay > exoribonuclease (SOV)

Organism: Prasinoderma coloniale
Source: MapMan bin assignment (PLAZA 5.0)

Genes assigned to this bin (1):
- PRCOL_00000581

Identifier: 16.4.2.7
Parent bin: RNA processing > RNA surveillance > mRNA deadenylation-dependent decay
